A KEGG organism pathway
Organism: Calonectris borealis (Cory's shearwater) (Eukaryotes > Animals > Birds > other Neoaves)
The steps and any description are KEGG's general ones. This genome's genes are matched to them by orthology.
Only part of this genome's gene assignments is listed here.

Reactions
  (Glc)3 (GlcNAc)2 (Man)9 (PP-Dol)1 + Protein asparagine => Dolichyl diphosphate + (Glc)3 (GlcNAc)2 (Man)9 (Asn)1. Protein asparagine + G00008 <=> Dolichyl diphosphate + G00009 (R05976, EC 2.4.99.18). Catalysed by dolichyl-diphosphooligosaccharide---protein glycosyltransferase subunit 4: OST4 (142079993); dolichyl-diphosphooligosaccharide---protein glycosyltransferase: STT3B (142079336), STT3A (142092725); dolichyl-diphosphooligosaccharide---protein glycosyltransferase subunit 1 (ribophorin I): RPN1 (142086212); dolichyl-diphosphooligosaccharide---protein glycosyltransferase subunit 2 (ribophorin II): RPN2 (142089644); dolichyl-diphosphooligosaccharide---protein glycosyltransferase subunit DAD1/OST2: DAD1 (142091632); dolichyl-diphosphooligosaccharide---protein glycosyltransferase subunit DDOST/WBP1: DDOST (142092226); dolichyl-diphosphooligosaccharide---protein glycosyltransferase subunit MAGT1/TUSC3: TUSC3 (142082451), MAGT1 (142087811); oligosaccharyltransferase complex subunit OSTC: OSTC (142082085); transmembrane protein 258: TMEM258 (142088343); dolichyl-diphosphooligosaccharide--protein glycosyltransferase subunit KCP2: KRTCAP2 (142094065).
  (GlcNAc)2 (Man)9 (Asn)1 => (GlcNAc)2 (Man)8 (Asn)1. H2O + G00011 <=> D-Mannose + G10694 (R06722, EC 3.2.1.209). Catalysed by endoplasmic reticulum Man9GlcNAc2 1,2-alpha-mannosidase: MAN1B1 (142091229).
  (GlcNAc)2 (Man)8 (Asn)1 => (GlcNAc)2 (Man)5 (Asn)1. G10694 + 3 H2O <=> G00012 + 3 D-Mannose (R12479, EC 3.2.1.113). Catalysed by mannosyl-oligosaccharide alpha-1,2-mannosidase: MAN1A1 (142080417), MAN1A2 (142089347), MAN1C1 (142092864).
  (GlcNAc)2 (Man)5 (Asn)1 => (GlcNAc)3 (Man)5 (Asn)1. UDP-N-acetyl-D-glucosamine + G00012 <=> UDP + G00013 (R05983, EC 2.4.1.101). Catalysed by alpha-1,3-mannosyl-glycoprotein beta-1,2-N-acetylglucosaminyltransferase: MGAT1 (142074171).
  (GlcNAc)3 (Man)5 (Asn)1 => (GlcNAc)3 (Man)3 (Asn)1. G00013 + 2 H2O <=> G00014 + 2 alpha-D-Mannose (R05984, EC 3.2.1.114). Catalysed by alpha-mannosidase II: MAN2A1 (142075979), MAN2A2 (142086524).
  (GlcNAc)3 (Man)3 (Asn)1 => (GlcNAc)4 (Man)3 (Asn)1. UDP-N-acetyl-D-glucosamine + G00014 <=> UDP + G00015 (R05985, EC 2.4.1.143). Catalysed by alpha-1,6-mannosyl-glycoprotein beta-1,2-N-acetylglucosaminyltransferase: MGAT2 (142082568).
  (GlcNAc)4 (Man)3 (Asn)1 => Core fucose. GDP-L-fucose + G00015 <=> GDP + Core fucose (R05988, EC 2.4.1.68). Catalysed by glycoprotein 6-alpha-L-fucosyltransferase: FUT8 (142083117).
  Core fucose => (Gal)2 (GlcNAc)4 (LFuc)1 (Man)3 (Asn)1. 2 UDP-D-galactose + Core fucose <=> 2 UDP + G00017 (R05989, EC 2.4.1.38). Catalysed by beta-1,4-galactosyltransferase 1: B4GALT1 (142075610); beta-1,4-galactosyltransferase 2: B4GALT2 (142084863); beta-1,4-galactosyltransferase 3: 142089822, B4GALT3 (142094199).
  (GlcNAc)3 (Man)3 (Asn)1 => (GlcNAc)3 (LFuc)1 (Man)3 (Asn)1. GDP-L-fucose + G00014 <=> GDP + G10770 (R09319, EC 2.4.1.68). Catalysed by glycoprotein 6-alpha-L-fucosyltransferase: FUT8.
  (Gal)1 (GlcNAc)3 (LFuc)1 (Man)3 (Asn)1 => (Gal)1 (GlcNAc)2 (LFuc)1 (Man)3 (Asn)1. G13057 + H2O <=> N-Acetyl-D-glucosamine + G13058 (R09323, EC 3.2.1.52). Catalysed by hexosaminidase: 142089010, HEXD (142091065).
  UDP-N-acetyl-D-glucosamine + N-Acetyl-D-glucosaminyldiphosphodolichol <=> UDP + N,N'-Chitobiosyldiphosphodolichol (R05970, EC 2.4.1.141). Catalysed by beta-1,4-N-acetylglucosaminyltransferase: ALG13 (142087919); beta-1,4-N-acetylglucosaminyltransferase: ALG14 (142084978).
  GDP-D-mannose + N,N'-Chitobiosyldiphosphodolichol <=> GDP + G00003 (R05972, EC 2.4.1.142). Catalysed by beta-1,4-mannosyltransferase: ALG1 (142089367).
  GDP-D-mannose + G00003 <=> GDP + G00004 (R05973, EC 2.4.1.132). Catalysed by alpha-1,3/alpha-1,6-mannosyltransferase: ALG2 (142078929).
  UDP-N-acetyl-D-glucosamine + G00015 <=> UDP + G00020 (R05987, EC 2.4.1.145). Catalysed by alpha-1,3-mannosylglycoprotein beta-1,4-N-acetylglucosaminyltransferase A/B: MGAT4A (142074449), MGAT4D (142082191), MGAT4B (142088884).
  G00005 + GDP-D-mannose <=> G10526 + GDP (R06127, EC 2.4.1.131). Catalysed by alpha-1,2-mannosyltransferase: ALG11 (142077703).
  G10526 + GDP-D-mannose <=> G00006 + GDP (R06128, EC 2.4.1.131). Catalysed by alpha-1,2-mannosyltransferase: ALG11.
  GDP-D-mannose + G00004 <=> GDP + G00005 (R06238, EC 2.4.1.257). Catalysed by alpha-1,3/alpha-1,6-mannosyltransferase: ALG2.
  Dolichyl phosphate D-mannose + G00006 <=> Dolichyl phosphate + G10595 (R06258, EC 2.4.1.258). Catalysed by alpha-1,3-mannosyltransferase: ALG3 (142085388).
  Dolichyl phosphate D-mannose + G10596 <=> Dolichyl phosphate + G10597 (R06260, EC 2.4.1.260). Catalysed by alpha-1,6-mannosyltransferase: ALG12 (142080602).
  Dolichyl phosphate D-mannose + G10597 <=> Dolichyl phosphate + G00007 (R06261, EC 2.4.1.261). Catalysed by alpha-1,2-mannosyltransferase: ALG9 (142092646).

Interactions and regulation (reference wiring, genes placed by orthology)
  MAN1B1 is linked to MAN1A1/MAN1A2/MAN1C1 (relation type not given).
  MAN1A1/MAN1A2/MAN1C1 is linked to MGAT1 (relation type not given).
  MGAT1 is linked to MAN2A1/MAN2A2 (relation type not given).
  MAN2A1/MAN2A2 is linked to MGAT2 (relation type not given).

Other genes on the map
  ST3GAL3 (142084869): (RefSeq) CMP-N-acetylneuraminate-beta-1,4-galactoside alpha-2,3-sialyltransferase isoform X1 [K00781; EC 2.4.3.6]
  B4GALNT3 (142082833): (RefSeq) beta-1,4-N-acetylgalactosaminyltransferase 3 [K09656; EC 2.4.1.244]
  B4GALNT4 (142088465): (RefSeq) N-acetyl-beta-glucosaminyl-glycoprotein 4-beta-N-acetylgalactosaminyltransferase 1 [K09657; EC 2.4.1.244]
  CHST8 (142087285): carbohydrate 4-sulfotransferase 8 [K09672; EC 2.8.2.-]
  CHST9 (142078808): carbohydrate 4-sulfotransferase 9 [K09673; EC 2.8.2.-]
  HEXB (142075478): (RefSeq) beta-hexosaminidase subunit beta [K12373; EC 3.2.1.52]
  HEXA (142086891): (RefSeq) beta-hexosaminidase subunit alpha [K12373; EC 3.2.1.52]
  MGAT4C (142084821): (RefSeq) alpha-1,3-mannosyl-glycoprotein 4-beta-N-acetylglucosaminyltransferase C [K13748; EC 2.4.1.201, 2.4.1.145]
  142093342: alpha-1,6-mannosyl-glycoprotein 4-beta-N-acetylglucosaminyltransferase-like [K13748; EC 2.4.1.201, 2.4.1.145]

The pathway described above: Various types of N-glycan biosynthesis - Calonectris borealis (Cory's shearwater)
KEGG pathway cbor00513
Class: Metabolism > Glycan biosynthesis and metabolism

Modules complete in this genome
  N-glycosylation by oligosaccharyltransferase (M00072)
